Lysine degradation - Streptomyces globisporus
KEGG pathway sgb00310
Organism: Streptomyces globisporus (Prokaryotes > Bacteria > Actinomycetota > Streptomyces)
The steps and any description are KEGG's general ones. This genome's genes are matched to them by orthology.
Class: Metabolism > Amino acid metabolism

Lysine degradation, bacteria, L-lysine => glutarate => succinate/acetyl-CoA (module M00957, partly present)
1) L-Lysine => 5-Aminopentanamide. L-Lysine + Oxygen <=> 5-Aminopentanamide + CO2 + H2O (R00449, EC 1.13.12.2). Catalysed by lysine 2-monooxygenase: WQO_05045.
2) 5-Aminopentanamide => 5-Aminopentanoate. 5-Aminopentanamide + H2O <=> 5-Aminopentanoate + Ammonia (R02273, EC 3.5.1.30). Catalysed by 5-aminopentanamidase: WQO_05050.
3) 5-Aminopentanoate <=> 5-Oxopentanoate. 5-Aminopentanoate + 2-Oxoglutarate <=> 5-Oxopentanoate + L-Glutamate (R02274, EC 2.6.1.48). Catalysed by 4-aminobutyrate aminotransferase / (S)-3-amino-2-methylpropionate transaminase / 5-aminovalerate transaminase: WQO_26365.
4) 5-Oxopentanoate <=> Glutarate. 5-Oxopentanoate + NAD+ + H2O <=> Glutarate + NADH + H+ (R02401, EC 1.2.1.20). Catalysed by succinate-semialdehyde dehydrogenase / glutarate-semialdehyde dehydrogenase: WQO_01205, gabD2 (WQO_21820), WQO_23235.
5) Glutarate + 2-Oxoglutarate => (S)-2-Hydroxyglutarate + Succinate. Reaction R12216. No gene is listed for this step.
6) (S)-2-Hydroxyglutarate => 2-Oxoglutarate. (S)-2-Hydroxyglutarate + Quinone <=> 2-Oxoglutarate + Hydroquinone (R12217, EC 1.1.5.13). Catalysed by (S)-2-hydroxyglutarate dehydrogenase: WQO_16140.
7) From the product of step 4: Glutarate => Glutaryl-CoA. Reaction R13035. No gene is listed for this step.
8) Glutaryl-CoA => Crotonoyl-CoA. Glutaryl-CoA + Electron-transferring flavoprotein <=> Crotonoyl-CoA + Reduced electron-transferring flavoprotein + CO2 (R02488, EC 1.3.8.6). Catalysed by glutaryl-CoA dehydrogenase: WQO_06550.
9) Crotonoyl-CoA => (S)-3-Hydroxybutanoyl-CoA. (S)-3-Hydroxybutanoyl-CoA <=> Crotonoyl-CoA + H2O (R03026, EC 4.2.1.17). Catalysed by enoyl-CoA hydratase: WQO_25090, WQO_29220; 3-hydroxyacyl-CoA dehydrogenase / enoyl-CoA hydratase / 3-hydroxybutyryl-CoA epimerase: WQO_30610.
10) (S)-3-Hydroxybutanoyl-CoA <=> Acetoacetyl-CoA. (S)-3-Hydroxybutanoyl-CoA + NAD+ <=> Acetoacetyl-CoA + NADH + H+ (R01975, EC 1.1.1.35). Catalysed by 3-hydroxyacyl-CoA dehydrogenase / enoyl-CoA hydratase / 3-hydroxybutyryl-CoA epimerase: WQO_30610.
11) Acetoacetyl-CoA => Acetyl-CoA. 2 Acetyl-CoA <=> CoA + Acetoacetyl-CoA (R00238, EC 2.3.1.9). Catalysed by acetyl-CoA C-acetyltransferase: WQO_01025, WQO_13275, WQO_14440, WQO_24815, WQO_28380, WQO_30605.

Further reactions
- L-Lysine <=> D-Lysine (R00460, EC 5.1.1.10). Catalysed by amino-acid racemase: WQO_32705.
- Enzyme N6-(dihydrolipoyl)lysine => Enzyme N6-(lipoyl)lysine. Enzyme N6-(dihydrolipoyl)lysine + NAD+ <=> Enzyme N6-(lipoyl)lysine + NADH + H+ (R07618, EC 1.8.1.4). Catalysed by dihydrolipoyl dehydrogenase: WQO_08670.
- 4-Trimethylammoniobutanal => 4-Trimethylammoniobutanoate. 4-Trimethylammoniobutanal + NAD+ + H2O <=> 4-Trimethylammoniobutanoate + NADH + H+ (R03283, EC 1.2.1.3). Catalysed by aldehyde dehydrogenase (NAD+): WQO_05060, WQO_06330, WQO_09485, WQO_15245, WQO_22415.
